CTP biosynthesis via de novo pathway in Poecilia latipinna

Class: Pyrimidine metabolism. Proteins placed by automatic annotation (unreviewed entries).

Sub-pathway: CTP from UDP
Step 2 of 2: CTP synthase (glutamine hydrolyzing) (EC 6.3.4.2). Genes: ENSPLAG00000005599.1 (A0A3B3TTQ8)
  UTP + L-glutamine + ATP + H2O = CTP + L-glutamate + ADP + phosphate + 2 H(+) [RHEA:26426]
